# L484_026262 targets

Organism: Morus notabilis
Source: PlantRegMap
Method: promoter motif matches that lie in conserved elements or pass the FunTFBS conservation filter

Targets with a functional binding site (FunTFBS) (10):
L484_005273, L484_024991, L484_025266, L484_023279, L484_019288, L484_015128, L484_019155, L484_012939, L484_002557, L484_003827

Targets with a motif in a conserved element (83):
hypothetical, L484_001192, L484_002185, L484_002194, L484_002224, L484_003004, L484_003010, L484_003261, L484_003704, L484_004000, L484_004563, L484_004564, L484_004566, L484_005704, L484_006061, L484_006344, L484_006633, L484_006661, L484_006767, L484_006925, L484_006926, L484_007402, L484_007440, L484_007623, L484_008098,
L484_008133, L484_009513, L484_010433, L484_010562, L484_010675, L484_010683, L484_010695, L484_010969, L484_011215, L484_011263, L484_011285, L484_011875, L484_012548, L484_012924, L484_013010, L484_013472, L484_014002, L484_014468, L484_015154, L484_015330, L484_015485, L484_015486, L484_015600, L484_015782, L484_016498,
L484_016538, L484_016695, L484_016703, L484_016838, L484_016892, L484_017703, L484_018044, L484_018879, L484_019280, L484_019723, L484_019758, L484_019858, L484_020213, L484_020331, L484_021002, L484_021024, L484_021512, L484_021568, L484_021993, L484_022089, L484_022388, L484_022441, L484_022898, L484_023896, L484_024535,
L484_024722, L484_024954, L484_025567, L484_025714, L484_026260, L484_026339, L484_026748, L484_027346
